A/V-type ATP synthase in Pyrococcus abyssi GE5 Orsay

Genome GCF_000195935.2 (Euryarchaeota); 8 of 8 orthologous groups present.

- NtpA, Archaeal/vacuolar-type H+-ATPase catalytic subunit A/Vma1 (COG1155; EC 7.1.2.2): PAB_RS09535 (WP_010868880.1, 1017 aa)
- NtpB, Archaeal/vacuolar-type H+-ATPase subunit B/Vma2 (COG1156; EC 7.1.2.2): PAB_RS09530 (WP_048147353.1, 462 aa)
- NtpI, Archaeal/vacuolar-type H+-ATPase subunit I/STV1 (COG1269; EC 7.1.2.2): PAB_RS09560 (WP_010868885.1, 659 aa)
- NtpE, Archaeal/vacuolar-type H+-ATPase subunit E/Vma4 (COG1390; EC 7.1.2.2): PAB_RS09550 (WP_010868883.1, 199 aa)
- NtpD, Archaeal/vacuolar-type H+-ATPase subunit D/Vma8 (COG1394; EC 7.1.2.2): PAB_RS09525 (WP_010868878.1, 214 aa)
- NtpF, Archaeal/vacuolar-type H+-ATPase subunit F/Vma7 (COG1436; EC 7.1.2.2): PAB_RS09540 (WP_010868881.1, 103 aa)
- NtpC, Archaeal/vacuolar-type H+-ATPase subunit C/Vma6 (COG1527; EC 7.1.2.2): PAB_RS09545 (WP_010868882.1, 370 aa)
- NtpH, Archaeal/vacuolar-type H+-ATPase subunit H (COG2811; EC 7.1.2.2): PAB_RS09565 (WP_048147203.1, 105 aa)
